Oxidative phosphorylation - Paenibacillus polysaccharolyticus WG01
KEGG pathway ppos00190
Organism: Paenibacillus polysaccharolyticus WG01
Derived from the reference map by orthology, which does not show that the pathway is active here.
Only part of this genome's gene assignments is listed here.
Class: Metabolism > Energy metabolism

[Genes]
  atpA (ACBP56_51130): F-type H+/Na+-transporting ATPase subunit alpha [K02111; EC 7.1.2.2, 7.2.2.1]
